# Phenylalanine, tyrosine and tryptophan biosynthesis - Roseburia intestinalis XB6B4
KEGG pathway rix00400
Organism: Roseburia intestinalis XB6B4 (Prokaryotes > Bacteria > Clostridia > Roseburia)
Genes are placed on KEGG's reference pathway by orthology. The organism may not use every step.
Class: Metabolism > Amino acid metabolism

Shikimate pathway, phosphoenolpyruvate + erythrose-4P => chorismate (module M00022, partly present):
(1) Phosphoenolpyruvate + D-Erythrose 4-phosphate => 2-Dehydro-3-deoxy-D-arabino-heptonate 7-phosphate. Phosphoenolpyruvate + D-Erythrose 4-phosphate + H2O <=> 2-Dehydro-3-deoxy-D-arabino-heptonate 7-phosphate + Orthophosphate (R01826, EC 2.5.1.54). Catalysed by 3-deoxy-7-phosphoheptulonate synthase: RO1_12250, RO1_32190.
(2) 2-Dehydro-3-deoxy-D-arabino-heptonate 7-phosphate => 3-Dehydroquinate. 2-Dehydro-3-deoxy-D-arabino-heptonate 7-phosphate <=> 3-Dehydroquinate + Orthophosphate (R03083, EC 4.2.3.4). Catalysed by 3-dehydroquinate synthase: RO1_14430.
(3) 3-Dehydroquinate <=> 3-Dehydroshikimate. 3-Dehydroquinate <=> 3-Dehydroshikimate + H2O (R03084, EC 4.2.1.10). Catalysed by 3-dehydroquinate dehydratase I: RO1_12260, RO1_38470.
(4) 3-Dehydroshikimate <=> Shikimate. Reaction R02413. No gene is listed for this step.
(5) Shikimate => Shikimate 3-phosphate. ATP + Shikimate <=> ADP + Shikimate 3-phosphate (R02412, EC 2.7.1.71). Catalysed by shikimate kinase: RO1_36810, RO1_38530.
(6) Shikimate 3-phosphate <=> 5-O-(1-Carboxyvinyl)-3-phosphoshikimate. Phosphoenolpyruvate + Shikimate 3-phosphate <=> Orthophosphate + 5-O-(1-Carboxyvinyl)-3-phosphoshikimate (R03460, EC 2.5.1.19). Catalysed by 3-phosphoshikimate 1-carboxyvinyltransferase: RO1_05170.
(7) 5-O-(1-Carboxyvinyl)-3-phosphoshikimate => Chorismate. 5-O-(1-Carboxyvinyl)-3-phosphoshikimate <=> Chorismate + Orthophosphate (R01714, EC 4.2.3.5). Catalysed by chorismate synthase: RO1_05150.

Tryptophan biosynthesis, chorismate => tryptophan (module M00023, partly present):
(1) Chorismate => Anthranilate. Chorismate + Ammonia <=> Anthranilate + Pyruvate + H2O (R00985, EC 4.1.3.27). Catalysed by anthranilate synthase component I: RO1_10690; anthranilate synthase component II: RO1_10700. Alternatively: Chorismate + L-Glutamine <=> Anthranilate + Pyruvate + L-Glutamate (R00986, EC 4.1.3.27). Catalysed by anthranilate synthase component I: RO1_10690; anthranilate synthase component II: RO1_10700.
(2) Anthranilate <=> N-(5-Phospho-D-ribosyl)anthranilate. N-(5-Phospho-D-ribosyl)anthranilate + Diphosphate <=> Anthranilate + 5-Phospho-alpha-D-ribose 1-diphosphate (R01073, EC 2.4.2.18). Catalysed by anthranilate phosphoribosyltransferase: RO1_10750.
(3) N-(5-Phospho-D-ribosyl)anthranilate <=> 1-(2-Carboxyphenylamino)-1-deoxy-D-ribulose 5-phosphate. Reaction R03509. No gene is listed for this step.
(4) 1-(2-Carboxyphenylamino)-1-deoxy-D-ribulose 5-phosphate <=> Indoleglycerol phosphate. 1-(2-Carboxyphenylamino)-1-deoxy-D-ribulose 5-phosphate <=> Indoleglycerol phosphate + CO2 + H2O (R03508, EC 4.1.1.48). Catalysed by indole-3-glycerol phosphate synthase: RO1_10710.
(5) Indoleglycerol phosphate <=> L-Tryptophan. L-Serine + Indoleglycerol phosphate <=> L-Tryptophan + D-Glyceraldehyde 3-phosphate + H2O (R02722, EC 4.2.1.20). Catalysed by tryptophan synthase alpha chain: RO1_10740; tryptophan synthase beta chain: RO1_10730; tryptophan synthase beta chain: RO1_08030.

Phenylalanine biosynthesis, chorismate => phenylpyruvate => phenylalanine (module M00024, partly present):
(1) Chorismate <=> Prephenate (R01715, EC 5.4.99.5). Catalysed by chorismate mutase: RO1_16450; chorismate mutase / prephenate dehydratase: RO1_09900.
(2) Prephenate => Phenylpyruvate. Prephenate <=> Phenylpyruvate + H2O + CO2 (R01373, EC 4.2.1.51). Catalysed by chorismate mutase / prephenate dehydratase: RO1_09900.
(3) Phenylpyruvate <=> L-Phenylalanine. L-Phenylalanine + 2-Oxoglutarate <=> Phenylpyruvate + L-Glutamate (R00694, EC 2.6.1.1, 2.6.1.9). Catalysed by histidinol-phosphate aminotransferase: RO1_26560; aspartate aminotransferase: RO1_26550.

Tyrosine biosynthesis, chorismate => HPP => tyrosine (module M00025, partly present):
(1) Chorismate <=> Prephenate. Reaction R01715 (RO1_16450, RO1_09900), as in step 1 of module M00024.
(2) Prephenate <=> 3-(4-Hydroxyphenyl)pyruvate. Prephenate + NAD+ <=> 3-(4-Hydroxyphenyl)pyruvate + CO2 + NADH + H+ (R01728, EC 1.3.1.12). Catalysed by prephenate dehydrogenase: RO1_15120.
(3) 3-(4-Hydroxyphenyl)pyruvate <=> L-Tyrosine. L-Tyrosine + 2-Oxoglutarate <=> 3-(4-Hydroxyphenyl)pyruvate + L-Glutamate (R00734, EC 2.6.1.1, 2.6.1.9). Catalysed by histidinol-phosphate aminotransferase: RO1_26560; aspartate aminotransferase: RO1_26550.

Further reactions:
L-Arogenate => L-Phenylalanine. L-Arogenate <=> L-Phenylalanine + H2O + CO2 (R00691, EC 4.2.1.51). Catalysed by chorismate mutase / prephenate dehydratase: RO1_09900.
Indoleglycerol phosphate <=> Indole. Indoleglycerol phosphate <=> Indole + D-Glyceraldehyde 3-phosphate (R02340, EC 4.2.1.20). Catalysed by tryptophan synthase alpha chain: RO1_10740; tryptophan synthase beta chain: RO1_10730; tryptophan synthase beta chain: RO1_08030.
Indole => L-Tryptophan. L-Serine + Indole <=> L-Tryptophan + H2O (R00674, EC 4.2.1.20). Catalysed by tryptophan synthase alpha chain: RO1_10740; tryptophan synthase beta chain: RO1_10730; tryptophan synthase beta chain: RO1_08030.
